Pathway: Acarbose and validamycin biosynthesis - Mycolicibacterium sediminis
KEGG pathway msei00525
Organism: Mycolicibacterium sediminis (Prokaryotes > Bacteria > Actinomycetota > Mycolicibacterium)
Projected from a reference pathway through KEGG orthologs, so not all of it need apply to this organism.
Class: Metabolism > Biosynthesis of other secondary metabolites

Reactions
- D-Glucose 1-phosphate => dTDP-glucose. dTTP + D-Glucose 1-phosphate <=> Diphosphate + dTDP-glucose (R02328, EC 2.7.7.24). Catalysed by glucose-1-phosphate thymidylyltransferase: rmlA (MSEDJ_17860).
- dTDP-glucose => dTDP-4-oxo-6-deoxy-D-glucose. dTDP-glucose <=> dTDP-4-oxo-6-deoxy-D-glucose + H2O (R06513, EC 4.2.1.46). Catalysed by dTDP-glucose 4,6-dehydratase: rmlB (MSEDJ_24340).
